Organism: Gossypium hirsutum
Source: MapMan bin assignment (PLAZA 5.0)

Genes assigned to this bin (2):
- Gohir.D08G024200
- Gohir.A08G013660

MapMan bin: Cell cycle organisation > DNA replication > preinitiation > origin recognition complex > component ORC1
Identifier: 13.2.1.1.1
Parent bin: Cell cycle organisation > DNA replication > preinitiation > origin recognition complex
